Organism: Leeuwenhoekiella blandensis MED217. Proteins placed by automatic annotation (unreviewed entries).

Sub-pathway: protoheme from protoporphyrin-IX
Step 1 of 1: protoporphyrin ferrochelatase (EC 4.98.1.1); coproporphyrin ferrochelatase (EC 4.99.1.9). Genes: hemH (MED217_17900, A3XH02)
  heme b + 2 H(+) = protoporphyrin IX + Fe(2+) [RHEA:22584]
  Fe-coproporphyrin III + 2 H(+) = coproporphyrin III + Fe(2+) [RHEA:49572]

Pathway: protoheme biosynthesis (porphyrin-containing compound metabolism) in Leeuwenhoekiella blandensis MED217.
